Pathway: Alanine, aspartate and glutamate metabolism - Desulfonema limicola
KEGG pathway dli00250
Organism: Desulfonema limicola (Prokaryotes > Bacteria > Thermodesulfobacteriota > Desulfonema)
The steps and any description are KEGG's general ones. This genome's genes are matched to them by orthology.
Class: Metabolism > Amino acid metabolism

[Reactions]
Succinate semialdehyde => Succinate. Succinate semialdehyde + NAD+ + H2O <=> Succinate + NADH + H+ (R00713, EC 1.2.1.16). Catalysed by succinate-semialdehyde dehydrogenase / glutarate-semialdehyde dehydrogenase: gabD (dnl_12170).
Succinate semialdehyde => Succinate. Succinate semialdehyde + NADP+ + H2O <=> Succinate + NADPH + H+ (R00714, EC 1.2.1.16, 1.2.1.79). Catalysed by succinate-semialdehyde dehydrogenase / glutarate-semialdehyde dehydrogenase: gabD.
L-Glutamate <=> Ammonia + 2-Oxoglutarate. L-Glutamate + NADP+ + H2O <=> 2-Oxoglutarate + Ammonia + NADPH + H+ (R00248, EC 1.4.1.13, 1.4.1.4). Catalysed by glutamate dehydrogenase (NADP+): gdhA (dnl_24930); glutamate synthase (NADPH) large chain: dnl_60540.
L-Glutamine + 2-Oxoglutarate => L-Glutamate. 2 L-Glutamate + NADP+ <=> L-Glutamine + 2-Oxoglutarate + NADPH + H+ (R00114, EC 1.4.1.13). Catalysed by glutamate synthase (NADPH) large chain: dnl_60540.
L-Glutamate => L-Glutamine. ATP + L-Glutamate + Ammonia <=> ADP + Orthophosphate + L-Glutamine (R00253, EC 6.3.1.2). Catalysed by glutamine synthetase: glnA (dnl_57270).
L-Glutamine => Ammonia + L-Glutamate. L-Glutamine + H2O <=> L-Glutamate + Ammonia (R00256, EC 3.5.1.2, 6.3.5.5). Catalysed by carbamoyl-phosphate synthase large subunit: carB2 (dnl_58510), carB1 (dnl_24590); carbamoyl-phosphate synthase small subunit: carA (dnl_58560); phosphoribosylformylglycinamidine synthase subunit PurQ / glutaminase: dnl_17150.
L-Glutamine => Carbamoyl phosphate. 2 ATP + L-Glutamine + HCO3- + H2O <=> 2 ADP + Orthophosphate + L-Glutamate + Carbamoyl phosphate (R00575, EC 6.3.5.5). Catalysed by carbamoyl-phosphate synthase large subunit: carB2, carB1; carbamoyl-phosphate synthase small subunit: carA.
L-Glutamine => D-Glucosamine 6-phosphate. L-Glutamine + D-Fructose 6-phosphate <=> L-Glutamate + D-Glucosamine 6-phosphate (R00768, EC 2.6.1.16). Catalysed by glutamine---fructose-6-phosphate transaminase (isomerizing): glmS (dnl_17450).
L-Glutamine => 5-Phosphoribosylamine. 5-Phosphoribosylamine + Diphosphate + L-Glutamate <=> L-Glutamine + 5-Phospho-alpha-D-ribose 1-diphosphate + H2O (R01072, EC 2.4.2.14). Catalysed by amidophosphoribosyltransferase: purF (dnl_58500).
(S)-1-Pyrroline-5-carboxylate <=> L-Glutamate. (S)-1-Pyrroline-5-carboxylate + NAD+ + 2 H2O <=> L-Glutamate + NADH + H+ (R00707, EC 1.2.1.88). Catalysed by RHH-type transcriptional regulator, proline utilization regulon repressor / proline dehydrogenase / delta 1-pyrroline-5-carboxylate dehydrogenase: rocA (dnl_24310).
(S)-1-Pyrroline-5-carboxylate <=> L-Glutamate. (S)-1-Pyrroline-5-carboxylate + NADP+ + 2 H2O <=> L-Glutamate + NADPH + H+ (R00708, EC 1.2.1.88). Catalysed by RHH-type transcriptional regulator, proline utilization regulon repressor / proline dehydrogenase / delta 1-pyrroline-5-carboxylate dehydrogenase: rocA.
Pyruvate => L-Alanine. L-Alanine + NAD+ + H2O <=> Pyruvate + Ammonia + NADH + H+ (R00396, EC 1.4.1.1). Catalysed by alanine dehydrogenase: ald (dnl_22830).
L-Aspartate <=> Oxaloacetate. L-Aspartate + 2-Oxoglutarate <=> Oxaloacetate + L-Glutamate (R00355, EC 2.6.1.1). Catalysed by aspartate aminotransferase: aspC2 (dnl_37970); aspartate aminotransferase: aspC1 (dnl_02830).
L-Aspartate => Oxaloacetate. L-Aspartate + H2O + Oxygen <=> Oxaloacetate + Ammonia + Hydrogen peroxide (R00357, EC 1.4.3.16). Catalysed by L-aspartate oxidase: nadB (dnl_03990).
L-Asparagine => L-Aspartate. L-Asparagine + H2O <=> L-Aspartate + Ammonia (R00485, EC 3.5.1.1). Catalysed by L-asparaginase: dnl_16820.
L-Aspartate <=> L-Asparagine. ATP + L-Aspartate + L-Glutamine + H2O <=> AMP + Diphosphate + L-Asparagine + L-Glutamate (R00578, EC 6.3.5.4). Catalysed by asparagine synthase (glutamine-hydrolysing): dnl_06020, asnB1 (dnl_42480), asnB2 (dnl_42590).
L-Aspartate => N6-(1,2-Dicarboxyethyl)-AMP. GTP + IMP + L-Aspartate <=> GDP + Orthophosphate + N6-(1,2-Dicarboxyethyl)-AMP (R01135, EC 6.3.4.4). Catalysed by adenylosuccinate synthase: purA (dnl_34980).
N6-(1,2-Dicarboxyethyl)-AMP => Fumarate. N6-(1,2-Dicarboxyethyl)-AMP <=> Fumarate + AMP (R01083, EC 4.3.2.2). Catalysed by adenylosuccinate lyase: purB (dnl_38360).
L-Aspartate => N-Carbamoyl-L-aspartate. Carbamoyl phosphate + L-Aspartate <=> Orthophosphate + N-Carbamoyl-L-aspartate (R01397, EC 2.1.3.2). Catalysed by aspartate carbamoyltransferase catalytic subunit: pyrB (dnl_42780); aspartate carbamoyltransferase regulatory subunit: dnl_47560.
L-Aspartate => N-(L-Arginino)succinate. ATP + L-Citrulline + L-Aspartate <=> AMP + Diphosphate + N-(L-Arginino)succinate (R01954, EC 6.3.4.5). Catalysed by argininosuccinate synthase: argG (dnl_46290).
N-(L-Arginino)succinate => Fumarate. N-(L-Arginino)succinate <=> Fumarate + L-Arginine (R01086, EC 4.3.2.1). Catalysed by argininosuccinate lyase: argH (dnl_46280).
